L-arabinose degradation via L-ribulose in Agromyces aureus

Class: Carbohydrate degradation. Proteins placed by automatic annotation (unreviewed entries).

Sub-pathway: D-xylulose 5-phosphate from L-arabinose (bacterial route)
Step 1 of 3: L-arabinose isomerase (EC 5.3.1.4). Genes: araA (ATC03_02245, A0A191WBX7)
  beta-L-arabinopyranose = L-ribulose [RHEA:14821]
